One subsystem of EMBL GEMs Hydrocarboniphaga effusa AP103, a genome-scale metabolic model of Hydrocarboniphaga effusa AP103: 9 reactions and 9 genes.
The model file names no subsystems; reactions are grouped by the subsystem or pathway that their identifiers have in BiGG, VMH, KEGG or MetaCyc, so a group may be only a fragment of its pathway.

1. Alanine racemase, EC 5.1.1.1
   L-Alanine ⇌ D-Alanine  (cytosol)
   Genes: WP_007187588.1

2. D-Amino acid dehydrogenase, EC 1.4.99.1
   D-Alanine + FAD + H2O → FADH2 + Ammonium + Pyruvate  (cytosol)
   Genes: WP_007186899.1

3. L-alanine transaminase, EC 2.6.1.2
   2-Oxoglutarate + L-Alanine ⇌ L-Glutamate + Pyruvate  (cytosol)
   Genes: WP_007187399.1

4. Aspartate transaminase, EC 2.6.1.1
   2-Oxoglutarate + L-Aspartate ⇌ L-Glutamate + Oxaloacetate  (cytosol)
   Genes: WP_007184326.1 or WP_007186446.1

5. L-asparaginase, EC 3.5.1.38
   L-Asparagine + H2O → L-Aspartate + Ammonium  (periplasm)
   Genes: WP_007186656.1

6. L-asparaginase, EC 3.5.1.38
   L-Asparagine + H2O → L-Aspartate + Ammonium  (cytosol)
   Genes: WP_007186656.1 or WP_007187057.1

7. Asparagine synthase (glutamine-hydrolysing), EC 6.3.5.4
   L-Aspartate + ATP + L-Glutamine + H2O → AMP + L-Asparagine + L-Glutamate + H+ + Diphosphate  (cytosol)
   Genes: WP_007185633.1

8. Asparagine synthetase, EC 6.3.1.1
   L-Aspartate + ATP + Ammonium → AMP + L-Asparagine + H+ + Diphosphate  (cytosol)
   Genes: WP_007186656.1

9. L-aspartate oxidase, EC 1.4.3.2
   L-Aspartate + H2O + O2 → Hydrogen peroxide + Ammonium + Oxaloacetate  (cytosol)
   Genes: WP_007183525.1

Genes: WP_007187588.1, WP_007187399.1, WP_007186656.1, WP_007187057.1, WP_007185633.1, WP_007183525.1, WP_007184326.1, WP_007186446.1, WP_007186899.1

Subsystem: Alanine and Aspartate Metabolism